2341083.3 (emmamglass/ProbioticsAndWomensHealth): genome-scale metabolic model of Mycobacterium innocens
File 2341083.3.sbml in the GitHub repository emmamglass/ProbioticsAndWomensHealth.

The model has 1593 reactions, 1742 metabolites and 1991 genes. Metabolites by compartment: cytosol 1697, extracellular 45.
The model file names no subsystems; reactions are grouped by the subsystem or pathway that their identifiers have in BiGG, VMH, KEGG or MetaCyc, so a group may be only a fragment of its pathway.

Subsystems (reactions, genes):
- Reactions with no subsystem: 118, 241
- Purine metabolism: 84, 159
- Porphyrin and chlorophyll metabolism: 48, 63
- Pyrimidine metabolism: 47, 67
- Exchange and demand reactions: 46, 0
- Fatty acid biosynthesis: 43, 101
- Transport: 39, 0
- Arginine and proline metabolism: 38, 63
- Tyrosine metabolism: 33, 31
- Phenylalanine metabolism: 33, 103
- Cysteine and methionine metabolism: 30, 37
- Metabolism of xenobiotics by cytochrome P450: 30, 19
- Glycine, serine and threonine metabolism: 29, 57
- Ubiquinone and other terpenoid-quinone biosynthesis: 29, 66
- Glycolysis / Gluconeogenesis: 28, 99
- Alanine, aspartate and glutamate metabolism: 23, 40
- Glycerophospholipid metabolism: 23, 31
- Benzoate degradation: 22, 53
- Pentose phosphate pathway: 21, 29
- Valine, leucine and isoleucine degradation: 21, 124
- Nicotinate and nicotinamide metabolism: 20, 33
- Fatty acid elongation: 19, 64
- Glyoxylate and dicarboxylate metabolism: 18, 47
- Terpenoid backbone biosynthesis: 18, 16
- Steroid hormone biosynthesis: 17, 15
- Valine, leucine and isoleucine biosynthesis: 17, 20
- Phenylalanine, tyrosine and tryptophan biosynthesis: 17, 23
- Starch and sucrose metabolism: 17, 29
- Tryptophan metabolism: 16, 40
- Histidine metabolism: 16, 39
- Pyruvate metabolism: 16, 45
- Methane metabolism: 16, 37
- One carbon pool by folate: 15, 12
- Biosynthesis of 12-, 14- and 16-membered macrolides: 15, 8
- Folate biosynthesis: 14, 26
- Amino sugar and nucleotide sugar metabolism: 14, 17
- Fructose and mannose metabolism: 14, 22
- Chlorocyclohexane and chlorobenzene degradation: 13, 22
- Pantothenate and CoA biosynthesis: 13, 22
- Glutathione metabolism: 13, 20
- Citrate cycle (TCA cycle): 13, 22
- Naphthalene degradation: 12, 20
- Vitamin B6 metabolism: 12, 10
- Fatty Acid Degradation: 11, 138
- Lysine biosynthesis: 11, 29
- Drug metabolism - other enzymes: 11, 15
- Steroid biosynthesis: 11, 2
- Drug metabolism - cytochrome P450: 10, 21
- Limonene and pinene degradation: 10, 65
- Polycyclic aromatic hydrocarbon degradation: 10, 9
- Galactose metabolism: 10, 23
- Xylene degradation: 10, 5
- Riboflavin metabolism: 10, 10
- Butanoate metabolism: 9, 19
- Sulfur metabolism: 9, 34
- Aminobenzoate degradation: 9, 23
- Streptomycin biosynthesis: 8, 15
- Chloroalkane and chloroalkene degradation: 8, 39
- Glycerolipid metabolism: 8, 70
- Geraniol degradation: 8, 48
- beta-Alanine metabolism: 8, 94
- Selenocompound metabolism: 8, 28
- Fluorobenzoate degradation: 8, 11
- Pentose and glucuronate interconversions: 8, 24
- Thiamine metabolism: 8, 8
- Peptidoglycan biosynthesis: 8, 13
- Steroid degradation: 7, 22
- Ascorbate and aldarate metabolism: 7, 18
- Biotin metabolism: 7, 9
- Toluene degradation: 6, 14
- alpha-Linolenic acid metabolism: 6, 9
- Caprolactam degradation: 6, 28
- Nitrogen metabolism: 6, 26
- Monoterpenoid biosynthesis: 6, 9
- Sesquiterpenoid and triterpenoid biosynthesis: 6, 3
- Biosynthesis of ansamycins: 6, 9
- Lysine degradation: 6, 17
- Tetracycline biosynthesis: 6, 7
- Taurine and hypotaurine metabolism: 6, 8
- Propanoate metabolism: 6, 11
- Styrene degradation: 6, 13
- Glucosinolate biosynthesis: 6, 2
- Lipopolysaccharide biosynthesis: 5, 6
- Ethylbenzene degradation: 5, 8
- Biosynthesis of unsaturated fatty acids: 5, 38
- C5-Branched dibasic acid metabolism: 5, 8
- Primary bile acid biosynthesis: 5, 7
- Carotenoid biosynthesis: 5, 5
- Nitrotoluene degradation: 5, 3
- Sphingolipid metabolism: 4, 13
- Penicillin and cephalosporin biosynthesis: 4, 5
- D-Arginine and D-ornithine metabolism: 4, 9
- Cyanoamino acid metabolism: 4, 8
- Synthesis and degradation of ketone bodies: 4, 9
- Carbon fixation pathways in prokaryotes: 4, 6
- Inositol phosphate metabolism: 4, 4
- Biosynthesis of vancomycin group antibiotics: 4, 4
- Arachidonic acid metabolism: 4, 1
- Retinol metabolism: 3, 20
- D-Glutamine and D-glutamate metabolism: 3, 5
- fatty acid beta-oxidation II (peroxisome): 3, 50
- Carbon fixation in photosynthetic organisms: 3, 4
- Biosynthesis of type II polyketide products: 3, 2
- D-Alanine metabolism: 3, 5
- phytyl diphosphate biosynthesis: 3, 1
- Novobiocin biosynthesis: 2, 2
- Butirosin and neomycin biosynthesis: 2, 5
- Phenylpropanoid biosynthesis: 2, 6
- flaviolin dimer and mompain biosynthesis: 2, 1
- molybdenum cofactor biosynthesis: 2, 12
- Ether lipid metabolism: 2, 7
- Puromycin biosynthesis: 2, 2
- Phosphonate and phosphinate metabolism: 2, 3
- Aminoacyl-tRNA biosynthesis: 2, 4
- Bisphenol degradation: 2, 2
- capsaicin biosynthesis: 2, 0
- unsaturated, even numbered fatty acid beta-oxidation: 1, 33
- pyruvate fermentation to acetate and lactate I: 1, 19
- superpathway of cytosolic glycolysis (plants), pyruvate dehydrogenase and TCA cycle: 1, 10
- enterobacterial common antigen biosynthesis: 1, 1
- L-lysine degradation VI: 1, 1
- Lipoic acid metabolism: 1, 1
- cyanate degradation: 1, 7
- Biosynthesis of siderophore group nonribosomal peptides: 1, 2
- superpathway of seleno-compound metabolism: 1, 4
- Tropane, piperidine and pyridine alkaloid biosynthesis: 1, 3
- gallate degradation II: 1, 2
- methanol oxidation to carbon dioxide: 1, 2
- beta-alanine biosynthesis II: 1, 5
- Dioxin degradation: 1, 1
- acetyl-CoA fermentation to butanoate II: 1, 2
- staurosporine biosynthesis: 1, 1
- N-Glycan biosynthesis: 1, 6
- citrate lyase activation: 1, 1
- lactose degradation II: 1, 1
- sulfide oxidation III (persulfide dioxygenase): 1, 1
- phenazine-1-carboxylate biosynthesis: 1, 1
- rebeccamycin biosynthesis: 1, 1
- Clavulanic acid biosynthesis: 1, 1
- bile acid 7alpha-dehydroxylation: 1, 1
- mevalonate pathway II (archaea): 1, 0
- iron reduction and absorption: 1, 0
- stearate biosynthesis III (fungi): 1, 0
- L-lysine biosynthesis I: 1, 0
- poly(ribitol phosphate) wall teichoic acid biosynthesis I (B. subtilis): 1, 0

Biomass reaction Biomass Reaction: 0.4 Protein biosynthesis + 0.15 RNA transcription + 0.05 DNA replication + 0.05 Lipid + 0.2 Cell Wall polymer + 0.2 Cofactor Pool + 20 H2O + 20 ATP => Biomass + 20 ADP + 20 Phosphate